Organism: Daucus carota
Source: MapMan bin assignment (PLAZA 5.0)

Genes assigned to this bin (2):
- DCAR_005274
- DCAR_018419

MapMan bin: RNA processing > organelle machinery > ribonuclease activities > endoribonuclease (CSP41)
Identifier: 16.11.1.5
Parent bin: RNA processing > organelle machinery > ribonuclease activities
